Histidine biosynthesis in Olivibacter SDN3

Genome GCF_014334135.1 (Bacteroidota); 11 of 11 orthologous groups present.

- PrsA, Phosphoribosylpyrophosphate synthetase (COG0462; EC 2.7.6.1): H8S90_RS25260 (WP_187340508.1, 318 aa)
  D-ribose 5-phosphate + ATP = 5-phospho-alpha-D-ribose 1-diphosphate + AMP + H(+)
- HisG, ATP phosphoribosyltransferase (COG0040; EC 2.4.2.17): H8S90_RS25190 (WP_187340494.1, 283 aa)
  1-(5-phospho-beta-D-ribosyl)-ATP + diphosphate = 5-phospho-alpha-D-ribose 1-diphosphate + ATP
- HisI2, Phosphoribosyl-ATP pyrophosphohydrolase (COG0140; EC 3.6.1.31): H8S90_RS25225 (WP_187340501.1, 195 aa)
  1-(5-phospho-beta-D-ribosyl)-ATP + H2O = 1-(5-phospho-beta-D-ribosyl)-5'-AMP + diphosphate + H(+)
- HisI1, Phosphoribosyl-AMP cyclohydrolase (COG0139; EC 3.5.4.19): H8S90_RS25225 (WP_187340501.1, 195 aa)
  1-(5-phospho-beta-D-ribosyl)-5'-AMP + H2O = 1-(5-phospho-beta-D-ribosyl)-5-[(5-phospho-beta-D-ribosylamino)methylideneamino]imidazole-4-carboxamide
- HisA, Phosphoribosylformimino-5-aminoimidazole carboxamide ribonucleotide (ProFAR) isomerase (COG0106; EC 5.3.1.16): H8S90_RS25215 (WP_187340499.1, 249 aa)
  1-(5-phospho-beta-D-ribosyl)-5-[(5-phospho-beta-D-ribosylamino)methylideneamino]imidazole-4-carboxamide = 5-[(5-phospho-1-deoxy-D-ribulos-1-ylimino)methylamino]-1-(5-phospho-beta-D-ribosyl)imidazole-4-carboxamide
- HisF, Imidazole glycerol-phosphate, synthase subunit (COG0107; EC 4.3.2.10): H8S90_RS25220 (WP_187340500.1, 262 aa)
  5-[(5-phospho-1-deoxy-D-ribulos-1-ylimino)methylamino]-1-(5-phospho-beta-D-ribosyl)imidazole-4-carboxamide + L-glutamine = D-erythro-1-(imidazol-4-yl)glycerol 3-phosphate + 5-amino-1-(5-phospho-beta-D-ribosyl)imidazole-4-carboxamide + L-glutamate + H(+)
- HisH, Imidazole glycerol-phosphate synthase, glutamine amidotransferase subunit (COG0118; EC 4.3.2.10): H8S90_RS25210 (WP_187340498.1, 196 aa)
  5-[(5-phospho-1-deoxy-D-ribulos-1-ylimino)methylamino]-1-(5-phospho-beta-D-ribosyl)imidazole-4-carboxamide + L-glutamine = D-erythro-1-(imidazol-4-yl)glycerol 3-phosphate + 5-amino-1-(5-phospho-beta-D-ribosyl)imidazole-4-carboxamide + L-glutamate + H(+)
- HisB2, Imidazole glycerol-phosphate dehydratase (COG0131; EC 4.2.1.19): H8S90_RS25205 (WP_187340497.1, 381 aa)
  D-erythro-1-(imidazol-4-yl)glycerol 3-phosphate = 3-(imidazol-4-yl)-2-oxopropyl phosphate + H2O
- HisB1/GmhB, Histidinol phosphatase, HAD superfamily (COG0241; EC 3.1.3.15): H8S90_RS25205 (WP_187340497.1, 381 aa)
  L-histidinol phosphate + H2O = L-histidinol + phosphate
- HIS2, Histidinol phosphatase, PHP family (COG1387; EC 3.1.3.15): H8S90_RS22890 (WP_187340103.1, 558 aa)
  L-histidinol phosphate + H2O = L-histidinol + phosphate
- HisD, Histidinol dehydrogenase (COG0141; EC 1.1.1.23): H8S90_RS25195 (WP_187340495.1, 433 aa)
  L-histidinol + 2 NAD(+) + H2O = L-histidine + 2 NADH + 3 H(+)
